Organism: Fragaria x ananassa
Source: PlantRegMap
Method: promoter scan with the factor's binding motif, no further support

Genes with the motif in their promoter (337):
FANhyb_icon00000171_a.1.g00001.1, FANhyb_icon00000266_a.1.g00001.1, FANhyb_icon00000284_a.1.g00001.1, FANhyb_icon00000366_a.1.g00001.1, FANhyb_icon00000380_a.1.g00001.1, FANhyb_icon00000740_a.1.g00001.1, FANhyb_icon00000920_a.1.g00001.1, FANhyb_icon00001094_a.1.g00001.1, FANhyb_icon00001363_a.1.g00001.1, FANhyb_icon00001550_a.1.g00001.1, FANhyb_icon00001587_a.1.g00001.1, FANhyb_icon00001813_a.1.g00001.1, FANhyb_icon00002155_a.1.g00001.1, FANhyb_icon00002307_a.1.g00002.1, FANhyb_icon00002319_a.1.g00001.1, FANhyb_icon00002347_a.1.g00001.1, FANhyb_icon00002435_a.1.g00001.1, FANhyb_icon00002602_a.1.g00001.1, FANhyb_icon00002685_a.1.g00001.1, FANhyb_icon00003075_a.1.g00001.1, FANhyb_icon00003081_a.1.g00001.1, FANhyb_icon00003430_a.1.g00001.1, FANhyb_icon00003464_a.1.g00001.1, FANhyb_icon00003867_a.1.g00001.1, FANhyb_icon00004519_a.1.g00001.1,
FANhyb_icon00004546_a.1.g00001.1, FANhyb_icon00004670_a.1.g00001.1, FANhyb_icon00004732_a.1.g00001.1, FANhyb_icon00004890_a.1.g00001.1, FANhyb_icon00005063_a.1.g00001.1, FANhyb_icon00005162_a.1.g00001.1, FANhyb_icon00005335_a.1.g00001.1, FANhyb_icon00005360_a.1.g00001.1, FANhyb_icon00005974_a.1.g00001.1, FANhyb_icon00006458_a.1.g00001.1, FANhyb_icon00006764_a.1.g00001.1, FANhyb_icon00006821_a.1.g00001.1, FANhyb_icon00006945_a.1.g00001.1, FANhyb_icon00007262_a.1.g00001.1, FANhyb_icon00007567_a.1.g00001.1, FANhyb_icon00007940_a.1.g00001.1, FANhyb_icon00008513_a.1.g00001.1, FANhyb_icon00008536_a.1.g00001.1, FANhyb_icon00008623_a.1.g00001.1, FANhyb_icon00008742_a.1.g00001.1, FANhyb_icon00008752_a.1.g00001.1, FANhyb_icon00009033_a.1.g00001.1, FANhyb_icon00009094_a.1.g00001.1, FANhyb_icon00009128_a.1.g00001.1, FANhyb_icon00009557_a.1.g00001.1,
FANhyb_icon00010098_a.1.g00001.1, FANhyb_icon00010107_a.1.g00001.1, FANhyb_icon00010685_a.1.g00001.1, FANhyb_icon00010705_a.1.g00001.1, FANhyb_icon00011787_a.1.g00001.1, FANhyb_icon00012163_a.1.g00001.1, FANhyb_icon00012826_a.1.g00001.1, FANhyb_icon00014262_a.1.g00001.1, FANhyb_icon00014937_a.1.g00001.1, FANhyb_icon00017108_a.1.g00001.1, FANhyb_icon00018631_a.1.g00001.1, FANhyb_icon00018684_a.1.g00001.1, FANhyb_icon00018870_a.1.g00001.1, FANhyb_icon00019189_a.1.g00001.1, FANhyb_icon00019320_a.1.g00001.1, FANhyb_icon00019992_a.1.g00001.1, FANhyb_icon00020114_a.1.g00001.1, FANhyb_icon00021290_a.1.g00001.1, FANhyb_icon00021410_a.1.g00001.1, FANhyb_icon00021641_a.1.g00001.1, FANhyb_icon00023125_a.1.g00001.1, FANhyb_icon00023244_a.1.g00001.1, FANhyb_icon00023912_a.1.g00001.1, FANhyb_icon00027587_a.1.g00001.1, FANhyb_icon00030476_a.1.g00001.1,
FANhyb_icon00031767_a.1.g00001.1, FANhyb_icon00031953_a.1.g00001.1, FANhyb_icon00032502_a.1.g00001.1, FANhyb_icon00032618_a.1.g00001.1, FANhyb_icon00033555_a.1.g00001.1, FANhyb_icon00035373_a.1.g00001.1, FANhyb_icon00038250_a.1.g00001.1, FANhyb_icon00038908_a.1.g00001.1, FANhyb_icon00044043_a.1.g00001.1, FANhyb_icon00044437_a.1.g00001.1, FANhyb_icon00048907_a.1.g00001.1, FANhyb_icon00049170_a.1.g00001.1, FANhyb_icon00052482_a.1.g00001.1, FANhyb_icon00055288_a.1.g00001.1, FANhyb_icon16546843_s.1.g00001.1, FANhyb_icon17996503_s.1.g00001.1, FANhyb_icon18421037_o.1.g00001.1, FANhyb_icon18474487_s.1.g00001.1, FANhyb_icon18615717_o.1.g00001.1, FANhyb_icon18790523_o.1.g00001.1, FANhyb_icon18837343_o.1.g00001.1, FANhyb_icon19671823_s.1.g00001.1, FANhyb_icon19694165_s.1.g00001.1, FANhyb_icon19723249_s.1.g00001.1, FANhyb_icon19739147_s.1.g00001.1,
FANhyb_icon19869033_s.1.g00001.1, FANhyb_icon20236891_s.1.g00001.1, FANhyb_icon20538700_s.1.g00001.1, FANhyb_icon20588736_s.1.g00001.1, FANhyb_iscf00107628_o.1.g00001.1, FANhyb_iscf00343040_s.1.g00001.1, FANhyb_rscf00000004.1.g00028.1, FANhyb_rscf00000004.1.g00044.1, FANhyb_rscf00000006.1.g00022.1, FANhyb_rscf00000011.1.g00021.1, FANhyb_rscf00000012.1.g00013.1, FANhyb_rscf00000013.1.g00007.1, FANhyb_rscf00000014.1.g00006.1, FANhyb_rscf00000015.1.g00030.1, FANhyb_rscf00000018.1.g00010.1, FANhyb_rscf00000020.1.g00006.1, FANhyb_rscf00000020.1.g00023.1, FANhyb_rscf00000022.1.g00022.1, FANhyb_rscf00000026.1.g00012.1, FANhyb_rscf00000031.1.g00019.1, FANhyb_rscf00000035.1.g00011.1, FANhyb_rscf00000036.1.g00020.1, FANhyb_rscf00000047.1.g00022.1, FANhyb_rscf00000049.1.g00013.1, FANhyb_rscf00000053.1.g00003.1,
FANhyb_rscf00000055.1.g00010.1, FANhyb_rscf00000060.1.g00007.1, FANhyb_rscf00000069.1.g00014.1, FANhyb_rscf00000071.1.g00018.1, FANhyb_rscf00000076.1.g00001.1, FANhyb_rscf00000076.1.g00010.1, FANhyb_rscf00000086.1.g00007.1, FANhyb_rscf00000093.1.g00005.1, FANhyb_rscf00000093.1.g00006.1, FANhyb_rscf00000094.1.g00007.1, FANhyb_rscf00000099.1.g00006.1, FANhyb_rscf00000101.1.g00010.1, FANhyb_rscf00000101.1.g00019.1, FANhyb_rscf00000102.1.g00019.1, FANhyb_rscf00000107.1.g00015.1, FANhyb_rscf00000107.1.g00017.1, FANhyb_rscf00000115.1.g00006.1, FANhyb_rscf00000115.1.g00007.1, FANhyb_rscf00000123.1.g00016.1, FANhyb_rscf00000126.1.g00004.1, FANhyb_rscf00000133.1.g00002.1, FANhyb_rscf00000137.1.g00004.1, FANhyb_rscf00000149.1.g00001.1, FANhyb_rscf00000152.1.g00003.1, FANhyb_rscf00000152.1.g00010.1,
FANhyb_rscf00000159.1.g00003.1, FANhyb_rscf00000159.1.g00008.1, FANhyb_rscf00000166.1.g00010.1, FANhyb_rscf00000173.1.g00001.1, FANhyb_rscf00000175.1.g00005.1, FANhyb_rscf00000184.1.g00014.1, FANhyb_rscf00000188.1.g00012.1, FANhyb_rscf00000200.1.g00004.1, FANhyb_rscf00000200.1.g00014.1, FANhyb_rscf00000200.1.g00020.1, FANhyb_rscf00000206.1.g00011.1, FANhyb_rscf00000207.1.g00002.1, FANhyb_rscf00000214.1.g00010.1, FANhyb_rscf00000218.1.g00006.1, FANhyb_rscf00000221.1.g00011.1, FANhyb_rscf00000222.1.g00011.1, FANhyb_rscf00000232.1.g00011.1, FANhyb_rscf00000233.1.g00007.1, FANhyb_rscf00000237.1.g00001.1, FANhyb_rscf00000245.1.g00008.1, FANhyb_rscf00000254.1.g00005.1, FANhyb_rscf00000260.1.g00008.1, FANhyb_rscf00000267.1.g00010.1, FANhyb_rscf00000270.1.g00012.1, FANhyb_rscf00000272.1.g00008.1,
FANhyb_rscf00000286.1.g00008.1, FANhyb_rscf00000286.1.g00009.1, FANhyb_rscf00000289.1.g00003.1, FANhyb_rscf00000308.1.g00005.1, FANhyb_rscf00000308.1.g00006.1, FANhyb_rscf00000314.1.g00004.1, FANhyb_rscf00000334.1.g00002.1, FANhyb_rscf00000361.1.g00006.1, FANhyb_rscf00000365.1.g00004.1, FANhyb_rscf00000370.1.g00001.1, FANhyb_rscf00000371.1.g00005.1, FANhyb_rscf00000373.1.g00003.1, FANhyb_rscf00000377.1.g00011.1, FANhyb_rscf00000392.1.g00006.1, FANhyb_rscf00000393.1.g00005.1, FANhyb_rscf00000395.1.g00003.1, FANhyb_rscf00000396.1.g00012.1, FANhyb_rscf00000407.1.g00008.1, FANhyb_rscf00000411.1.g00004.1, FANhyb_rscf00000414.1.g00006.1, FANhyb_rscf00000430.1.g00006.1, FANhyb_rscf00000437.1.g00001.1, FANhyb_rscf00000438.1.g00011.1, FANhyb_rscf00000449.1.g00009.1, FANhyb_rscf00000456.1.g00004.1,
FANhyb_rscf00000467.1.g00008.1, FANhyb_rscf00000469.1.g00012.1, FANhyb_rscf00000485.1.g00008.1, FANhyb_rscf00000487.1.g00002.1, FANhyb_rscf00000516.1.g00006.1, FANhyb_rscf00000541.1.g00001.1, FANhyb_rscf00000542.1.g00006.1, FANhyb_rscf00000542.1.g00007.1, FANhyb_rscf00000558.1.g00001.1, FANhyb_rscf00000563.1.g00007.1, FANhyb_rscf00000576.1.g00006.1, FANhyb_rscf00000578.1.g00005.1, FANhyb_rscf00000594.1.g00002.1, FANhyb_rscf00000602.1.g00005.1, FANhyb_rscf00000602.1.g00006.1, FANhyb_rscf00000667.1.g00010.1, FANhyb_rscf00000684.1.g00001.1, FANhyb_rscf00000684.1.g00002.1, FANhyb_rscf00000685.1.g00005.1, FANhyb_rscf00000686.1.g00001.1, FANhyb_rscf00000695.1.g00007.1, FANhyb_rscf00000698.1.g00002.1, FANhyb_rscf00000721.1.g00006.1, FANhyb_rscf00000741.1.g00007.1, FANhyb_rscf00000748.1.g00001.1,
FANhyb_rscf00000748.1.g00006.1, FANhyb_rscf00000750.1.g00004.1, FANhyb_rscf00000760.1.g00004.1, FANhyb_rscf00000782.1.g00007.1, FANhyb_rscf00000792.1.g00002.1, FANhyb_rscf00000793.1.g00002.1, FANhyb_rscf00000793.1.g00004.1, FANhyb_rscf00000822.1.g00003.1, FANhyb_rscf00000822.1.g00004.1, FANhyb_rscf00000854.1.g00004.1, FANhyb_rscf00000858.1.g00005.1, FANhyb_rscf00000869.1.g00002.1, FANhyb_rscf00000900.1.g00007.1, FANhyb_rscf00000957.1.g00002.1, FANhyb_rscf00000975.1.g00004.1, FANhyb_rscf00001012.1.g00006.1, FANhyb_rscf00001024.1.g00007.1, FANhyb_rscf00001029.1.g00002.1, FANhyb_rscf00001042.1.g00002.1, FANhyb_rscf00001047.1.g00001.1, FANhyb_rscf00001078.1.g00001.1, FANhyb_rscf00001102.1.g00002.1, FANhyb_rscf00001104.1.g00003.1, FANhyb_rscf00001106.1.g00002.1, FANhyb_rscf00001157.1.g00002.1,
FANhyb_rscf00001169.1.g00004.1, FANhyb_rscf00001174.1.g00004.1, FANhyb_rscf00001222.1.g00001.1, FANhyb_rscf00001222.1.g00004.1, FANhyb_rscf00001238.1.g00005.1, FANhyb_rscf00001239.1.g00002.1, FANhyb_rscf00001246.1.g00002.1, FANhyb_rscf00001246.1.g00003.1, FANhyb_rscf00001260.1.g00005.1, FANhyb_rscf00001373.1.g00001.1, FANhyb_rscf00001394.1.g00003.1, FANhyb_rscf00001399.1.g00002.1, FANhyb_rscf00001414.1.g00001.1, FANhyb_rscf00001419.1.g00002.1, FANhyb_rscf00001419.1.g00003.1, FANhyb_rscf00001422.1.g00002.1, FANhyb_rscf00001441.1.g00001.1, FANhyb_rscf00001472.1.g00004.1, FANhyb_rscf00001499.1.g00004.1, FANhyb_rscf00001508.1.g00001.1, FANhyb_rscf00001510.1.g00002.1, FANhyb_rscf00001520.1.g00002.1, FANhyb_rscf00001527.1.g00002.1, FANhyb_rscf00001560.1.g00001.1, FANhyb_rscf00001601.1.g00003.1,
FANhyb_rscf00001620.1.g00002.1, FANhyb_rscf00001638.1.g00004.1, FANhyb_rscf00001646.1.g00001.1, FANhyb_rscf00001661.1.g00002.1, FANhyb_rscf00001662.1.g00001.1, FANhyb_rscf00001691.1.g00002.1, FANhyb_rscf00001704.1.g00002.1, FANhyb_rscf00001704.1.g00003.1, FANhyb_rscf00001715.1.g00002.1, FANhyb_rscf00001742.1.g00001.1, FANhyb_rscf00001751.1.g00003.1, FANhyb_rscf00001755.1.g00002.1, FANhyb_rscf00001773.1.g00003.1, FANhyb_rscf00001800.1.g00001.1, FANhyb_rscf00001807.1.g00001.1, FANhyb_rscf00001828.1.g00001.1, FANhyb_rscf00001865.1.g00004.1, FANhyb_rscf00001870.1.g00001.1, FANhyb_rscf00001871.1.g00003.1, FANhyb_rscf00001961.1.g00001.1, FANhyb_rscf00002069.1.g00001.1, FANhyb_rscf00002095.1.g00001.1, FANhyb_rscf00002145.1.g00001.1, FANhyb_rscf00002249.1.g00003.1, FANhyb_rscf00002267.1.g00001.1,
FANhyb_rscf00002277.1.g00002.1, FANhyb_rscf00002345.1.g00002.1, FANhyb_rscf00002426.1.g00001.1, FANhyb_rscf00002476.1.g00001.1, FANhyb_rscf00002497.1.g00003.1, FANhyb_rscf00002649.1.g00001.1, FANhyb_rscf00002649.1.g00002.1, FANhyb_rscf00002818.1.g00001.1, FANhyb_rscf00002977.1.g00001.1, FANhyb_rscf00003152.1.g00001.1, FANhyb_rscf00003292.1.g00001.1, FANhyb_rscf00003297.1.g00002.1, FANhyb_rscf00003299.1.g00002.1, FANhyb_rscf00003492.1.g00002.1, FANhyb_rscf00003945.1.g00001.1, FANhyb_rscf00003990.1.g00001.1, FANhyb_rscf00004042.1.g00001.1, FANhyb_rscf00004167.1.g00001.1, FANhyb_rscf00004224.1.g00001.1, FANhyb_rscf00004233.1.g00002.1, FANhyb_rscf00004241.1.g00001.1, FANhyb_rscf00004571.1.g00001.1, FANhyb_rscf00004751.1.g00001.1, FANhyb_rscf00004757.1.g00002.1, FANhyb_rscf00004757.1.g00003.1,
FANhyb_rscf00004832.1.g00001.1, FANhyb_rscf00004843.1.g00001.1, FANhyb_rscf00004870.1.g00001.1, FANhyb_rscf00005276.1.g00001.1, FANhyb_rscf00005808.1.g00001.1, FANhyb_rscf00005986.1.g00001.1, FANhyb_rscf00006590.1.g00001.1, FANhyb_rscf00006625.1.g00001.1, FANhyb_rscf00006866.1.g00001.1, FANhyb_rscf00007004.1.g00001.1, FANhyb_rscf00007387.1.g00001.1, FANhyb_rscf00007576.1.g00001.1

Regulon: FANhyb_rscf00000009.1.g00012.1 targets
